FMN biosynthesis in Prevotella micans F0438

Class: Cofactor biosynthesis. Proteins placed by automatic annotation (unreviewed entries).

Sub-pathway: FMN from riboflavin (ATP route)
Step 1 of 1: riboflavin kinase (EC 2.7.1.26); FAD synthase (EC 2.7.7.2). Genes: HMPREF9140_01447 (H1Q3F9)
  riboflavin + ATP = FMN + ADP + H(+) [RHEA:14357]
  FMN + ATP + H(+) = FAD + diphosphate [RHEA:17237]
